Agmatine biosynthesis in Sanguibacteroides justesenii

Class: Amine and polyamine biosynthesis. Proteins placed by automatic annotation (unreviewed entries).

Sub-pathway: agmatine from L-arginine
Step 1 of 1: arginine decarboxylase (EC 4.1.1.19). Genes: speA (BA92_09500, A0A0C3RDQ4)
  L-arginine + H(+) = agmatine + CO2 [RHEA:17641]
